Organism: Glarea lozoyensis 74030. Proteins placed by automatic annotation (unreviewed entries).

Other members. Genes: M7I_7994 (H0EYT4)

Pathway: D-xylose degradation (carbohydrate metabolism) in Glarea lozoyensis 74030.
